NAD(+) biosynthesis in Chitinophaga eiseniae

Class: Cofactor biosynthesis. Proteins placed by automatic annotation (unreviewed entries).

Sub-pathway: iminoaspartate from L-aspartate (oxidase route)
Step 1 of 1: L-aspartate oxidase (EC 1.4.3.16). Genes: SAMN04488128_1021429 (A0A1T4RRH4), nadB (HGH91_08830, A0A847SIZ3)
  L-aspartate + O2 = iminosuccinate + H2O2 [RHEA:25876]

Sub-pathway: nicotinate D-ribonucleotide from nicotinate
Step 1 of 1: nicotinate phosphoribosyltransferase (EC 6.3.4.21). Genes: pncB (SAMN04488128_106166, A0A1T4TSK2), pncB (HGH91_03415, A0A847SKJ7)
  5-phospho-alpha-D-ribose 1-diphosphate + nicotinate + ATP + H2O = nicotinate beta-D-ribonucleotide + ADP + phosphate + diphosphate [RHEA:36163]

Sub-pathway: quinolinate from L-kynurenine
Step 2 of 3: kynureninase (EC 3.7.1.3). Genes: kynU (SAMN04488128_1021641, A0A1T4S1C3), kynU (HGH91_07860, A0A847SHN9), kynU (HGH91_29455, A0A847SWR2)
  3-hydroxy-L-kynurenine + H2O = 3-hydroxyanthranilate + L-alanine + H(+) [RHEA:25143]
  L-kynurenine + H2O = anthranilate + L-alanine + H(+) [RHEA:16813]

Sub-pathway: quinolinate from iminoaspartate
Step 1 of 1: quinolinate synthase (EC 2.5.1.72). Genes: nadA (SAMN04488128_1021205, A0A1T4RJA4), nadA (HGH91_09920, A0A847SFI7)
  iminosuccinate + dihydroxyacetone phosphate = quinolinate + phosphate + 2 H2O + H(+) [RHEA:25888]

Sub-pathway: nicotinate D-ribonucleotide from quinolinate
Step 1 of 1: nicotinate-nucleotide diphosphorylase (carboxylating) (EC 2.4.2.19). Genes: SAMN04488128_102889 (A0A1T4R6U5), nadC (HGH91_11400, A0A847SJG8), nadC (HGH91_26990, A0A847SXI9)
  nicotinate beta-D-ribonucleotide + CO2 + diphosphate = quinolinate + 5-phospho-alpha-D-ribose 1-diphosphate + 2 H(+) [RHEA:12733]

Sub-pathway: deamido-NAD(+) from nicotinate D-ribonucleotide
Step 1 of 1: nicotinate-nucleotide adenylyltransferase (EC 2.7.7.18). Genes: nadD (SAMN04488128_1021246, A0A1T4RKD2), nadD (HGH91_09750, A0A847SAR7)
  nicotinate beta-D-ribonucleotide + ATP + H(+) = deamido-NAD(+) + diphosphate [RHEA:22860]

Sub-pathway: NAD(+) from deamido-NAD(+) (L-Gln route)
Step 1 of 1: NAD(+) synthase (glutamine-hydrolyzing) (EC 6.3.5.1). Genes: nadE (SAMN04488128_102674, A0A1T4QYS6), nadE (HGH91_12405, A0A847SI60)
  deamido-NAD(+) + L-glutamine + ATP + H2O = L-glutamate + AMP + diphosphate + NAD(+) + H(+) [RHEA:24384]
